Organism: Dictyostelium discoideum

Inferred computationally, by protein orthology, from the curated human pathway; names of forms and residue numbers follow that pathway's proteins.

Steps in order:

Reaction 1: PIP3 recruits AKT to the membrane
Equation: PIP3 [plasma membrane] + AKT [cytosol] → AKT:PIP3 [plasma membrane]
Where:
  PIP3 = 1-phosphatidyl-1D-myo-inositol 3,4,5-trisphosphate(7-)
  AKT = any of Homologues of AKT1, Homologues of AKT3, AKT2 (pkbA)
  Homologues of AKT1 = any of AKT1 (pkbA), AKT1 (DDB_G0288795)
  Homologues of AKT3 = any of AKT3 (pkbA), AKT3 (DDB_G0288795)
  AKT:PIP3 = complex of PIP3, AKT
Evidence (PubMed): 17914025, 12167717
Follows, from another pathway: PI3K alpha, beta, gamma convert PIP2 to PIP3; G beta:gamma activated PI3Kgamma converts PIP2 to PIP3
Leads to: step 2

Reaction 2: mTORC2 phosphorylates AKT at S473
Equation: AKT:PIP3 [plasma membrane] + ATP [cytosol] → p-S-AKT:PIP3 [plasma membrane] + ADP [cytosol]
Catalyst: mTORC2:PIP3 [plasma membrane], protein serine/threonine kinase activity (active unit: tor) (EC 2.7.11.-)
Inhibited by: AKT:PIP3:THEM4/TRIB3 [plasma membrane]
Where:
  p-S-AKT:PIP3 = complex of PIP3, p-S-AKT
  p-S-AKT = any of Homologues of p-S473-AKT1, p-S474-AKT2 (pkbA), Homologues of p-S472-AKT3
  Homologues of p-S473-AKT1 = any of p-S473-AKT1 (pkbA), p-S473-AKT1 (DDB_G0288795)
  p-S473-AKT1 (pkbA): with O-phospho-L-serine at 473
  p-S473-AKT1 (DDB_G0288795): with O-phospho-L-serine at 473
  p-S474-AKT2 (pkbA): with O-phospho-L-serine at 474
  Homologues of p-S472-AKT3 = any of p-S472-AKT3 (pkbA), p-S472-AKT3 (DDB_G0288795)
  p-S472-AKT3 (pkbA): with O-phospho-L-serine at 472
  p-S472-AKT3 (DDB_G0288795): with O-phospho-L-serine at 472
  mTORC2:PIP3 = complex of piaA, MAPKAP1:PIP3, tor, lst8, Ghost homologue of PRR5
  MAPKAP1:PIP3 = complex of PIP3, ripA
  AKT:PIP3:THEM4/TRIB3 = complex of AKT:PIP3, THEM4 (DDB_G0273293)
Evidence (PubMed): 15268862, 15314020, 19303758, 15718470, 12167717, 15467718
Leads to: step 4

Reaction 3: PIP3 recruits PDPK1 to the membrane
Equation: PIP3 [plasma membrane] + PDPK1 (pdkA) [cytosol] → PDPK1:PIP3 [plasma membrane]
Where:
  PDPK1:PIP3 = complex of PDPK1 (pdkA), PIP3
Evidence (PubMed): 9895304
Follows, from another pathway: PI3K alpha, beta, gamma convert PIP2 to PIP3; G beta:gamma activated PI3Kgamma converts PIP2 to PIP3
Leads to: step 4

Reaction 4: AKT binds PDPK1
Equation: PDPK1:PIP3 + p-S-AKT:PIP3 → p-S-AKT:PDPK1:PIP3
Takes place in: plasma membrane
Where:
  p-S-AKT:PDPK1:PIP3 = complex of PDPK1:PIP3, p-S-AKT:PIP3
Evidence (PubMed): 12167717, 15718470

Genes (8): DDB_G0273293, DDB_G0288795, lst8, pdkA, piaA, pkbA, ripA, tor

Name of the pathway: CD28 dependent PI3K/Akt signaling
Reactome R-DDI-389357

Part of: CD28 co-stimulation

Evidence (PubMed): 12670391, 15046602